AGORA2 Lactobacillus fermentum 28 3 CHN: Urea cycle
Organism: Lactobacillus fermentum 28 3 CHN
9 reactions and 12 genes.
Reactions are grouped by the subsystem they have in other AGORA2 strains.

- Acetyl-CoA + L-glutamate => N-acetyl-L-glutamate(2-) + CoA + H+ in the cytoplasm. N-acetylglutamate synthase (EC 2.3.1.1), encoded by 575599.3.77_19_1.peg or 575599.3.77_19_1.peg.
- N(2)-acetyl-L-ornithine + H2O <=> Acetate + Ornithine in the cytoplasm. Acetylornithine deacetylase, reversible (EC 3.5.1.14, 3.5.1.16), encoded by 575599.3.79_8.peg.
- L-arginine + Glycine <=> guanidinoacetic acid + Ornithine in the cytoplasm. Glycine Amidinotransferase, Cytosolic (EC 2.1.4.1), encoded by HMPREF0513_RS02215 or WP_003685439.1.
- Carbamoyl phosphate + Ornithine <=> L-citrulline + H+ + phosphate in the cytoplasm. ornithine carbamoyltransferase (EC 2.1.3.3), encoded by 575599.3.1223_21.peg.
- L-citrulline + H2O + 2 H+ => CO2 + Ammonium + Ornithine in the cytoplasm. L Citrulline N5 carbamoyldihydrolase, encoded by HMPREF0513_RS00405 or FA028_RS01525 [WP_003682326.1] or WP_003684848.1.
- H+ + Ornithine => CO2 + Putrescine in the cytoplasm. Ornithine Decarboxylase (EC 4.1.1.17), encoded by lysA [WP_003683241.1] or HMPREF0513_RS00840.
- 2-acetamido-5-oxopentanoate + NADP+ + phosphate <=> N-acetyl-L-gamma-glutamyl phosphate(3-) + H+ + NADPH in the cytoplasm. N-acetyl-g-glutamyl-phosphate reductase (EC 1.2.1.38), encoded by 575599.3.78_5.peg.
- L-arginine + H2O => Ornithine + Urea in the cytoplasm. Arginase (EC 3.5.3.1), encoded by WP_003685290.1.
- L-Glutamate 5-semialdehyde => 1-Pyrroline-5-carboxylate + H2O + H+ in the cytoplasm. L-Glutamate 5-Semialdehyde Dehydratase (Spontaneous), no gene assigned.